Glycine, serine, alanine, and threonine metabolism in Enterococcus thailandicus F0711D 46
Subsystem of EMBL GEMs Enterococcus thailandicus F0711D 46, a genome-scale metabolic model of Enterococcus thailandicus F0711D 46. It holds 3 reactions and 1 gene.
The model file names no subsystems; reactions are grouped by the subsystem or pathway that their identifiers have in BiGG, VMH, KEGG or MetaCyc, so a group may be only a fragment of its pathway.

- L-Homoserine + Nicotinamide adenine dinucleotide <=> L-Aspartate 4-semialdehyde + H+ + Nicotinamide adenine dinucleotide - reduced in the cytosol. HSDx (EC 1.1.1.3), no gene assigned.
- L-Allo-threonine => Acetaldehyde + Glycine in the cytosol. L-allo-Threonine Aldolase (EC 4.1.2.5), encoded by WP_067482806.1.
- L-Threonine => Acetaldehyde + Glycine in the cytosol. Threonine aldolase (EC 4.1.2.5), encoded by WP_067482806.1.